Glycolysis in Marinomonas aquiplantarum

Class: Carbohydrate degradation. Proteins placed by automatic annotation (unreviewed entries).

Sub-pathway: D-glyceraldehyde 3-phosphate and glycerone phosphate from D-glucose
Step 2 of 4: glucose-6-phosphate isomerase (EC 5.3.1.9). Genes: pgi (DFP76_101254, A0A366D9P0)
  alpha-D-glucose 6-phosphate = beta-D-fructose 6-phosphate [RHEA:11816]
Step 4 of 4: fructose-bisphosphate aldolase (EC 4.1.2.13). Genes: DFP76_101656 (A0A366DA50)
  beta-D-fructose 1,6-bisphosphate = D-glyceraldehyde 3-phosphate + dihydroxyacetone phosphate [RHEA:14729]

Sub-pathway: D-glyceraldehyde 3-phosphate from glycerone phosphate
Step 1 of 1: triose-phosphate isomerase (EC 5.3.1.1). Genes: tpiA (DFP76_102219, A0A366D434)
  D-glyceraldehyde 3-phosphate = dihydroxyacetone phosphate [RHEA:18585]

Sub-pathway: pyruvate from D-glyceraldehyde 3-phosphate
Step 2 of 5: phosphoglycerate kinase (EC 2.7.2.3). Genes: pgk (DFP76_101655, A0A366DAV3)
  (2R)-3-phosphoglycerate + ATP = (2R)-3-phospho-glyceroyl phosphate + ADP [RHEA:14801]
Step 3 of 5: phosphoglycerate mutase (2,3-diphosphoglycerate-dependent) (EC 5.4.2.11); phosphoglycerate mutase (2,3-diphosphoglycerate-independent) (EC 5.4.2.12). Genes: gpmI (DFP76_10291, A0A366D5E3)
  (2R)-2-phosphoglycerate = (2R)-3-phosphoglycerate [RHEA:15901]
Step 4 of 5: phosphopyruvate hydratase (EC 4.2.1.11). Genes: eno (DFP76_102471, A0A366D6E0)
  (2R)-2-phosphoglycerate = phosphoenolpyruvate + H2O [RHEA:10164]
Step 5 of 5: pyruvate kinase (EC 2.7.1.40). Genes: DFP76_102307 (A0A366D4L4)
  pyruvate + ATP = phosphoenolpyruvate + ADP + H(+) [RHEA:18157]
